Pathway: Ascorbate and aldarate metabolism - Sediminispirochaeta smaragdinae
KEGG pathway ssm00053
Organism: Sediminispirochaeta smaragdinae (Prokaryotes > Bacteria > Spirochaetota > Sediminispirochaeta)
Projected from a reference pathway through KEGG orthologs, so not all of it need apply to this organism.
Class: Metabolism > Carbohydrate metabolism

## UDP-GlcA/GalA biosynthesis, UDP-Glc => UDP-GlcA => UDP-GalA (module M00999, complete in this genome)
(1) UDP-glucose => UDP-glucuronate. UDP-glucose + H2O + 2 NAD+ <=> UDP-glucuronate + 2 NADH + 2 H+ (R00286, EC 1.1.1.22). Catalysed by UDPglucose 6-dehydrogenase: Spirs_4274.
(2) UDP-glucuronate <=> UDP-D-galacturonate (R01385, EC 5.1.3.6). Catalysed by UDP-glucuronate 4-epimerase: Spirs_4248.

## Ascorbate degradation, ascorbate => D-xylulose-5P (module M00550, partly present)
(1) Ascorbate => L-Ascorbate 6-phosphate. Protein N(pi)-phospho-L-histidine + Ascorbate <=> Protein histidine + L-Ascorbate 6-phosphate (R07671, EC 2.7.1.194). Catalysed by ascorbate PTS system EIIA or EIIAB component: Spirs_3559.
(2) L-Ascorbate 6-phosphate => 3-Dehydro-L-gulonate 6-phosphate. L-Ascorbate 6-phosphate + H2O <=> 3-Dehydro-L-gulonate 6-phosphate (R07677, EC 3.1.1.-). Catalysed by L-ascorbate 6-phosphate lactonase: Spirs_0306.
(3) 3-Dehydro-L-gulonate 6-phosphate => L-Xylulose 5-phosphate. 3-Dehydro-L-gulonate 6-phosphate + H+ <=> L-Xylulose 5-phosphate + CO2 (R07125, EC 4.1.1.85). Catalysed by 3-dehydro-L-gulonate-6-phosphate decarboxylase: Spirs_0305.
(4) L-Xylulose 5-phosphate => L-Ribulose 5-phosphate. L-Ribulose 5-phosphate <=> L-Xylulose 5-phosphate (R03244, EC 5.1.3.22). Catalysed by L-ribulose-5-phosphate 3-epimerase: Spirs_0304, Spirs_0998.
(5) L-Ribulose 5-phosphate <=> D-Xylulose 5-phosphate (R05850, EC 5.1.3.4). Catalysed by L-ribulose-5-phosphate 4-epimerase: Spirs_0303, Spirs_0996, Spirs_3430.

## Further reactions
  D-Glucuronolactone <=> D-Glucarate. D-Glucuronolactone + NAD+ + 2 H2O <=> D-Glucarate + NADH + H+ (R02957, EC 1.2.1.3). Catalysed by aldehyde dehydrogenase (NAD+): Spirs_0789, Spirs_2638, Spirs_2741.
  2,5-Dioxopentanoate <=> 2-Oxoglutarate. 2,5-Dioxopentanoate + NADP+ + H2O <=> 2-Oxoglutarate + NADPH + H+ (R00264, EC 1.2.1.3). Catalysed by aldehyde dehydrogenase (NAD+): Spirs_0789, Spirs_2638, Spirs_2741.
  3-Dehydro-L-gulonate => 3-Dehydro-L-gulonate 6-phosphate. 3-Dehydro-L-gulonate + ATP <=> 3-Dehydro-L-gulonate 6-phosphate + ADP (R07127, EC 2.7.1.53). Catalysed by L-xylulokinase: Spirs_0995.

## Modules complete in this genome
  UDP-GlcA/GalA biosynthesis, UDP-Glc => UDP-GlcA => UDP-GalA (M00999)
